A KEGG organism pathway
Organism: Mycolicibacterium rufum (Prokaryotes > Bacteria > Actinomycetota > Mycolicibacterium)
Derived from the reference map by orthology, which does not show that the pathway is active here.

Reactions
  Obtusifoliol => 4alpha-Methyl-5alpha-ergosta-8,14,24(28)-trien-3beta-ol. Obtusifoliol + 3 [Reduced NADPH---hemoprotein reductase] + 3 Oxygen <=> 4alpha-Methyl-5alpha-ergosta-8,14,24(28)-trien-3beta-ol + Formate + 3 [Oxidized NADPH---hemoprotein reductase] + 4 H2O (R05731, EC 1.14.14.154). Catalysed by sterol 14alpha-demethylase: MJO55_23520.
  Lanosterol => 4,4-Dimethyl-5alpha-cholesta-8,14,24-trien-3beta-ol. Lanosterol + 3 [Reduced NADPH---hemoprotein reductase] + 3 Oxygen <=> 4,4-Dimethyl-5alpha-cholesta-8,14,24-trien-3beta-ol + Formate + 3 [Oxidized NADPH---hemoprotein reductase] + 4 H2O (R05640, EC 1.14.14.154). Catalysed by sterol 14alpha-demethylase: MJO55_23520.
  Lanosterol => 4,4-Dimethyl-5alpha-cholesta-8,14,24-trien-3beta-ol. Lanosterol + 6 Reduced ferredoxin + 6 H+ + 3 Oxygen <=> 4,4-Dimethyl-5alpha-cholesta-8,14,24-trien-3beta-ol + Formate + 6 Oxidized ferredoxin + 4 H2O (R12323, EC 1.14.15.36). Catalysed by sterol 14alpha-demethylase: MJO55_23520.

This pathway is Steroid biosynthesis - Mycolicibacterium rufum.
KEGG pathway mrf00100
Class: Metabolism > Lipid metabolism
